Pathway: Lysine biosynthesis - Planococcus faecalis
KEGG pathway pfae00300
Organism: Planococcus faecalis (Prokaryotes > Bacteria > Bacilli > Planococcus)
Derived from the reference map by orthology, which does not show that the pathway is active here.
Class: Metabolism > Amino acid metabolism

## Lysine biosynthesis, acetyl-DAP pathway, aspartate => lysine (module M00525, complete in this genome)
1) L-Aspartate => 4-Phospho-L-aspartate. ATP + L-Aspartate <=> ADP + 4-Phospho-L-aspartate (R00480, EC 2.7.2.4). Catalysed by aspartate kinase: AJGP001_07000, AJGP001_12755.
2) 4-Phospho-L-aspartate => L-Aspartate 4-semialdehyde. L-Aspartate 4-semialdehyde + Orthophosphate + NADP+ <=> 4-Phospho-L-aspartate + NADPH + H+ (R02291, EC 1.2.1.11). Catalysed by aspartate-semialdehyde dehydrogenase: AJGP001_11190.
3) L-Aspartate 4-semialdehyde => (2S,4S)-4-Hydroxy-2,3,4,5-tetrahydrodipicolinate. L-Aspartate 4-semialdehyde + Pyruvate <=> (2S,4S)-4-Hydroxy-2,3,4,5-tetrahydrodipicolinate + H2O (R10147, EC 4.3.3.7). Catalysed by 4-hydroxy-tetrahydrodipicolinate synthase: AJGP001_15680.
4) (2S,4S)-4-Hydroxy-2,3,4,5-tetrahydrodipicolinate => 2,3,4,5-Tetrahydrodipicolinate. 2,3,4,5-Tetrahydrodipicolinate + NAD+ + H2O <=> (2S,4S)-4-Hydroxy-2,3,4,5-tetrahydrodipicolinate + NADH + H+ (R04198, EC 1.17.1.8). Catalysed by 4-hydroxy-tetrahydrodipicolinate reductase: AJGP001_10285. Alternatively: 2,3,4,5-Tetrahydrodipicolinate + NADP+ + H2O <=> (2S,4S)-4-Hydroxy-2,3,4,5-tetrahydrodipicolinate + NADPH + H+ (R04199, EC 1.17.1.8). Catalysed by 4-hydroxy-tetrahydrodipicolinate reductase: AJGP001_10285.
5) 2,3,4,5-Tetrahydrodipicolinate => N-Acetyl-L-2-amino-6-oxopimelate. 2,3,4,5-Tetrahydrodipicolinate + Acetyl-CoA + H2O <=> N-Acetyl-L-2-amino-6-oxopimelate + CoA (R04364, EC 2.3.1.89). Catalysed by tetrahydrodipicolinate N-acetyltransferase: AJGP001_12100.
6) N-Acetyl-L-2-amino-6-oxopimelate => N6-Acetyl-LL-2,6-diaminoheptanedioate. N6-Acetyl-LL-2,6-diaminoheptanedioate + 2-Oxoglutarate <=> N-Acetyl-L-2-amino-6-oxopimelate + L-Glutamate (R04467, EC 2.6.1.-). Catalysed by aminotransferase: AJGP001_12765.
7) N6-Acetyl-LL-2,6-diaminoheptanedioate <=> LL-2,6-Diaminoheptanedioate. N6-Acetyl-LL-2,6-diaminoheptanedioate + H2O <=> Acetate + LL-2,6-Diaminoheptanedioate (R02733, EC 3.5.1.47). Catalysed by N-acetyldiaminopimelate deacetylase: AJGP001_12095.
8) LL-2,6-Diaminoheptanedioate <=> meso-2,6-Diaminoheptanedioate (R02735, EC 5.1.1.7). Catalysed by diaminopimelate epimerase: AJGP001_09240.
9) meso-2,6-Diaminoheptanedioate => L-Lysine. meso-2,6-Diaminoheptanedioate <=> L-Lysine + CO2 (R00451, EC 4.1.1.20). Catalysed by diaminopimelate decarboxylase: AJGP001_10550.

## Further reactions
2-Oxoadipate <=> L-2-Aminoadipate. L-2-Aminoadipate + 2-Oxoglutarate <=> 2-Oxoadipate + L-Glutamate (R01939, EC 2.6.1.39). Catalysed by 2-aminoadipate transaminase: AJGP001_04170.
N-Succinyl-LL-2,6-diaminoheptanedioate => LL-2,6-Diaminoheptanedioate. N-Succinyl-LL-2,6-diaminoheptanedioate + H2O <=> Succinate + LL-2,6-Diaminoheptanedioate (R02734, EC 3.5.1.18). Catalysed by succinyl-diaminopimelate desuccinylase: AJGP001_04770, AJGP001_06430.
meso-2,6-Diaminoheptanedioate => UDP-N-acetylmuramoyl-L-alanyl-gamma-D-glutamyl-meso-2,6-diaminopimelate. ATP + UDP-N-acetylmuramoyl-L-alanyl-D-glutamate + meso-2,6-Diaminoheptanedioate <=> ADP + Orthophosphate + UDP-N-acetylmuramoyl-L-alanyl-gamma-D-glutamyl-meso-2,6-diaminopimelate (R02788, EC 6.3.2.13). Catalysed by UDP-N-acetylmuramoyl-L-alanyl-D-glutamate--2,6-diaminopimelate ligase: AJGP001_02160.
UDP-N-acetylmuramoyl-L-alanyl-gamma-D-glutamyl-meso-2,6-diaminopimelate => UDP-N-acetylmuramoyl-L-alanyl-D-glutamyl-6-carboxy-L-lysyl-D-alanyl-D-alanine. ATP + UDP-N-acetylmuramoyl-L-alanyl-gamma-D-glutamyl-meso-2,6-diaminopimelate + D-Alanyl-D-alanine <=> ADP + Orthophosphate + UDP-N-acetylmuramoyl-L-alanyl-D-glutamyl-6-carboxy-L-lysyl-D-alanyl-D-alanine (R04617, EC 6.3.2.10). Catalysed by UDP-N-acetylmuramoyl-tripeptide--D-alanyl-D-alanine ligase: AJGP001_02650.
L-Homoserine <=> L-Aspartate 4-semialdehyde. L-Homoserine + NAD+ <=> L-Aspartate 4-semialdehyde + NADH + H+ (R01773, EC 1.1.1.3). Catalysed by homoserine dehydrogenase: AJGP001_12750.
L-Homoserine <=> L-Aspartate 4-semialdehyde. L-Homoserine + NADP+ <=> L-Aspartate 4-semialdehyde + NADPH + H+ (R01775, EC 1.1.1.3). Catalysed by homoserine dehydrogenase: AJGP001_12750.

## Compounds on the reference map, across all species
Acetyl-CoA; 2-Oxoglutarate; L-Lysine; L-Aspartate; L-Homoserine; 2-Oxoadipate; L-Aspartate 4-semialdehyde; N6-(L-1,3-Dicarboxypropyl)-L-lysine; LL-2,6-Diaminoheptanedioate; meso-2,6-Diaminoheptanedioate; L-2-Aminoadipate; (R)-2-Hydroxybutane-1,2,4-tricarboxylate; 4-Phospho-L-aspartate; L-2-Amino-6-oxoheptanedioate; 2,3,4,5-Tetrahydrodipicolinate; (Z)-But-1-ene-1,2,4-tricarboxylate; L-2-Aminoadipate 6-semialdehyde; N6-Acetyl-LL-2,6-diaminoheptanedioate; N-Succinyl-LL-2,6-diaminoheptanedioate; N-Succinyl-2-L-amino-6-oxoheptanedioate; UDP-N-acetylmuramoyl-L-alanyl-gamma-D-glutamyl-meso-2,6-diaminopimelate; UDP-N-acetylmuramoyl-L-alanyl-D-glutamyl-6-carboxy-L-lysyl-D-alanyl-D-alanine; alpha-Aminoadipoyl-S-acyl enzyme; N-Acetyl-L-2-amino-6-oxopimelate; L-2-Aminoadipate adenylate; Homoisocitrate; L-Pyrrolysine; LysW-gamma-L-alpha-aminoadipate; LysW-gamma-L-alpha-aminoadipyl 6-phosphate; LysW-gamma-L-alpha-aminoadipate 6-semialdehyde; LysW-gamma-L-lysine; (2S,4S)-4-Hydroxy-2,3,4,5-tetrahydrodipicolinate; (2R,3R)-3-Methylornithine; (2R,3R)-3-Methylornithinyl-N6-lysine; (2R,3R)-3-Methylglutamyl-5-semialdehyde-N6-lysine

## Modules complete in this genome
Lysine biosynthesis, acetyl-DAP pathway, aspartate => lysine (M00525)

## Related pathways
Glycolysis / Gluconeogenesis; Citrate cycle (TCA cycle); Alanine, aspartate and glutamate metabolism; Glycine, serine and threonine metabolism; Lysine degradation; Peptidoglycan biosynthesis; Pyruvate metabolism
